A KEGG organism pathway
Organism: Idiomarina sp. X4 (Prokaryotes > Bacteria > other Gammaproteobacteria > Idiomarina)
Genes are placed on KEGG's reference pathway by orthology. The organism may not use every step.

## Reactions
  Pyruvate => (S)-2-Acetolactate. (S)-2-Acetolactate + CO2 <=> 2 Pyruvate (R00226, EC 2.2.1.6). Catalysed by acetolactate synthase I/II/III large subunit: CWC33_05665.
  3-Methyl-2-oxobutanoic acid => L-Valine. L-Valine + 2-Oxoglutarate <=> 3-Methyl-2-oxobutanoic acid + L-Glutamate (R01214, EC 2.6.1.42). Catalysed by branched-chain amino acid aminotransferase: CWC33_10495.
  2-Oxobutanoate => (S)-2-Aceto-2-hydroxybutanoate. Pyruvate + 2-Oxobutanoate <=> (S)-2-Aceto-2-hydroxybutanoate + CO2 (R08648, EC 2.2.1.6). Catalysed by acetolactate synthase I/II/III large subunit: CWC33_05665.
  (S)-3-Methyl-2-oxopentanoic acid => L-Isoleucine. L-Isoleucine + 2-Oxoglutarate <=> (S)-3-Methyl-2-oxopentanoic acid + L-Glutamate (R02199, EC 2.6.1.42). Catalysed by branched-chain amino acid aminotransferase: CWC33_10495.
  3-Methyl-2-oxobutanoic acid => L-Valine. L-Valine + H2O + NAD+ <=> 3-Methyl-2-oxobutanoic acid + Ammonia + NADH + H+ (R01434, EC 1.4.1.9). Catalysed by leucine dehydrogenase: CWC33_11765.
  (S)-3-Methyl-2-oxopentanoic acid => L-Isoleucine. L-Isoleucine + NAD+ + H2O <=> (S)-3-Methyl-2-oxopentanoic acid + Ammonia + NADH + H+ (R02196, EC 1.4.1.9). Catalysed by leucine dehydrogenase: CWC33_11765.
  L-Leucine <=> 4-Methyl-2-oxopentanoate. L-Leucine + H2O + NAD+ <=> 4-Methyl-2-oxopentanoate + Ammonia + NADH + H+ (R01088, EC 1.4.1.9). Catalysed by leucine dehydrogenase: CWC33_11765.
  L-Leucine <=> 4-Methyl-2-oxopentanoate. L-Leucine + 2-Oxoglutarate <=> 4-Methyl-2-oxopentanoate + L-Glutamate (R01090, EC 2.6.1.42). Catalysed by branched-chain amino acid aminotransferase: CWC33_10495.

This pathway is Valine, leucine and isoleucine biosynthesis - Idiomarina sp. X4.
KEGG pathway idi00290
Class: Metabolism > Amino acid metabolism
